Pathway: Butanoate metabolism - Leishmania donovani
KEGG pathway ldo00650
Organism: Leishmania donovani (Eukaryotes > Protists > Euglenozoa > Kinetoplasts)
Projected from a reference pathway through KEGG orthologs, so not all of it need apply to this organism.
Class: Metabolism > Carbohydrate metabolism

## Reactions
  Succinate semialdehyde => Succinate. Succinate semialdehyde + NAD+ + H2O <=> Succinate + NADH + H+ (R00713, EC 1.2.1.16). Catalysed by succinate-semialdehyde dehydrogenase / glutarate-semialdehyde dehydrogenase: LDBPK_361840.
  Succinate semialdehyde => Succinate. Succinate semialdehyde + NADP+ + H2O <=> Succinate + NADPH + H+ (R00714, EC 1.2.1.16, 1.2.1.79). Catalysed by succinate-semialdehyde dehydrogenase / glutarate-semialdehyde dehydrogenase: LDBPK_361840.
  Acetoacetate <=> Acetoacetyl-CoA. Succinyl-CoA + Acetoacetate <=> Succinate + Acetoacetyl-CoA (R00410, EC 2.8.3.5). Catalysed by 3-oxoacid CoA-transferase: LDBPK_332470.
  Crotonoyl-CoA <=> (S)-3-Hydroxybutanoyl-CoA. (S)-3-Hydroxybutanoyl-CoA <=> Crotonoyl-CoA + H2O (R03026, EC 4.2.1.17). Catalysed by enoyl-CoA hydratase: LDBPK_292420.
  (S)-3-Hydroxybutanoyl-CoA <=> Acetoacetyl-CoA. (S)-3-Hydroxybutanoyl-CoA + NAD+ <=> Acetoacetyl-CoA + NADH + H+ (R01975, EC 1.1.1.35). Catalysed by 3-hydroxyacyl-CoA dehydrogenase: LDBPK_361200.
